Organism: Cucumis sativus
Source: MapMan bin assignment (MapMan store resource 536)

Subunit (2):
csav3_6g034530 csav3_6g041570

Subunit beta (1):
csav3_1g041530

MapMan bin: Amino acid metabolism > amino acid degradation > branched-chain amino acids > branched-chain alpha-keto acid dehydrogenase complex > E1 2-oxoisovalerate dehydrogenase subcomplex
Identifier: 4.6.7.2.1
Parent bin: Amino acid metabolism > amino acid degradation > branched-chain amino acids > branched-chain alpha-keto acid dehydrogenase complex
Child terms with annotated genes: Amino acid metabolism > amino acid degradation > branched-chain amino acids > branched-chain alpha-keto acid dehydrogenase complex > E1 2-oxoisovalerate dehydrogenase subcomplex > subunit alpha (2); Amino acid metabolism > amino acid degradation > branched-chain amino acids > branched-chain alpha-keto acid dehydrogenase complex > E1 2-oxoisovalerate dehydrogenase subcomplex > subunit beta (1)
